A KEGG organism pathway
Organism: Aeropyrum pernix (Prokaryotes > Archaea > Thermoproteota > Aeropyrum)
Genes are placed on KEGG's reference pathway by orthology. The organism may not use every step.

[Reaction sequence 1 (genes listed for only part of it)]
Step 1: L-Glutamate => LysW-L-glutamate. Reaction R10929. No gene is listed for this step.
Step 2: LysW-L-glutamate => LysW-L-glutamyl 5-phosphate. LysW-L-glutamate + ATP <=> LysW-L-glutamyl 5-phosphate + ADP (R10930, EC 2.7.2.19). Catalysed by [amino group carrier protein]-L-2-aminoadipate/L-glutamate 6-kinase: lysZ (APE_1461.1).
Step 3: LysW-L-glutamyl 5-phosphate => LysW-L-glutamate 5-semialdehyde. LysW-L-glutamyl 5-phosphate + NADPH + H+ <=> LysW-L-glutamate 5-semialdehyde + NADP+ + Orthophosphate (R10931, EC 1.2.1.106). Catalysed by [amino group carrier protein]-6-phospho-L-2-aminoadipate/5-phospho-L-glutamate reductase: lysY (APE_1462).
Step 4: LysW-L-glutamate 5-semialdehyde => LysW-L-ornithine. LysW-L-glutamate 5-semialdehyde + L-Glutamate <=> LysW-L-ornithine + 2-Oxoglutarate (R10932, EC 2.6.1.-). Catalysed by [amino-group carrier protein]-gamma-(L-lysyl/L-ornithyl)-L-glutamate aminotransferase: lysJ (APE_1464).
Step 5: LysW-L-ornithine => L-Ornithine. LysW-L-ornithine + H2O <=> L-Ornithine + alpha-Aminoadipate carrier protein LysW (R10933, EC 3.5.1.132). Catalysed by [amino group carrier protein]-lysine/ornithine hydrolase: lysK (APE_1467.1).

[Further reactions]
* Ammonia => L-Glutamine. ATP + L-Glutamate + Ammonia <=> ADP + Orthophosphate + L-Glutamine (R00253, EC 6.3.1.2). Catalysed by glutamine synthetase: glnA (APE_2142.1).
* Carbamoyl phosphate => L-Citrulline. Carbamoyl phosphate + L-Ornithine <=> Orthophosphate + L-Citrulline (R01398, EC 2.1.3.3). Catalysed by ornithine carbamoyltransferase: argF (APE_1992.1).
* L-Glutamate <=> Ammonia. L-Glutamate + NAD+ + H2O <=> 2-Oxoglutarate + Ammonia + NADH + H+ (R00243, EC 1.4.1.3). Catalysed by glutamate dehydrogenase (NAD(P)+): APE_1386.1.
* Ammonia <=> Carbamoyl phosphate. ATP + Ammonia + HCO3- <=> ADP + Carbamoyl phosphate + H2O (R00150, EC 2.7.2.2). Catalysed by carbamate kinase: APE_1968.
* L-Glutamate <=> Ammonia. L-Glutamate + NADP+ + H2O <=> 2-Oxoglutarate + Ammonia + NADPH + H+ (R00248, EC 1.4.1.3). Catalysed by glutamate dehydrogenase (NAD(P)+): APE_1386.1.
* 2-Oxoglutarate => L-Glutamate. L-Aspartate + 2-Oxoglutarate <=> Oxaloacetate + L-Glutamate (R00355, EC 2.6.1.1). Catalysed by aspartate aminotransferase: aspC (APE_0674.1), aspC (APE_2248.1).

[Other genes on the map]
* lysW (APE_1462a): lysine biosynthesis protein LysW [K05826]

This pathway is Arginine biosynthesis - Aeropyrum pernix.
KEGG pathway ape00220
Class: Metabolism > Amino acid metabolism
